RNA processing > RNA surveillance > non-canonical RNA decapping and decay
Trifolium pratense, MapMan bin assignment (PLAZA 5.0)

Identifier: 16.4.3
Parent bin: RNA processing > RNA surveillance
Child terms with annotated genes: RNA processing > RNA surveillance > non-canonical RNA decapping and decay > decapping nuclease (DXO1) (1); RNA processing > RNA surveillance > non-canonical RNA decapping and decay > exoribonuclease (RAT1/XRN2) (2)

RNA processing > RNA surveillance > non-canonical RNA decapping and decay > decapping nuclease (DXO1) (1):
TPR.G22969

RNA processing > RNA surveillance > non-canonical RNA decapping and decay > exoribonuclease (RAT1/XRN2) (2):
TPR.G34371, TPR.G5327
